Organism: Flavobacterium segetis. Proteins placed by automatic annotation (unreviewed entries).

Sub-pathway: L-lysine from L-alpha-aminoadipate (fungal route)
Step 3 of 3: saccharopine dehydrogenase (NAD(+), L-lysine-forming) (EC 1.5.1.7). Genes: SAMN05444396_105203 (A0A1M5HMY6)
  L-saccharopine + NAD(+) + H2O = L-lysine + 2-oxoglutarate + NADH + H(+) [RHEA:12440]

Pathway: L-lysine biosynthesis via AAA pathway (amino-acid biosynthesis) in Flavobacterium segetis.
